Organism: Mycobacterium tuberculosis H37Rv, genome GCF_000195955.2 (Actinomycetota); 26 of 67 orthologous groups of one pathway present.

- DusA, tRNA-dihydrouridine synthase (COG0042; EC 1.3.1.91): Rv0823c (NP_215338.1, 389 aa)
  (1) 5,6-dihydrouridine(20) in tRNA + NADP(+) = uridine(20) in tRNA + NADPH + H(+). (2) 5,6-dihydrouridine(20) in tRNA + NAD(+) = uridine(20) in tRNA + NADH + H(+)
- MiaA, tRNA A37 N6-isopentenylltransferase MiaA (COG0324; EC 2.5.1.75): Rv2727c (NP_217243.1, 314 aa)
  adenosine(37) in tRNA + dimethylallyl diphosphate = N(6)-dimethylallyladenosine(37) in tRNA + diphosphate
- MiaB, tRNA A37 methylthiotransferase MiaB (COG0621; EC 2.8.4.3): Rv2733c (NP_217249.1, 512 aa)
  N(6)-dimethylallyladenosine(37) in tRNA + (sulfur carrier)-SH + AH2 + 2 S-adenosyl-L-methionine = 2-methylsulfanyl-N(6)-dimethylallyladenosine(37) in tRNA + (sulfur carrier)-H + 5'-deoxyadenosine + L-methionine + A + S-adenosyl-L-homocysteine + 2 H(+)
- MiaE, tRNA isopentenyl-2-thiomethyl-A37 hydroxylase MiaE (COG4445): Rv3210c (NP_217726.1, 231 aa)
- TsaB, tRNA A37 threonylcarbamoyladenosine modification protein TsaB (COG1214): Rv3421c (NP_217938.1, 211 aa)
- TsaC, tRNA A37 threonylcarbamoyladenosine synthetase subunit TsaC/SUA5/YrdC (COG0009; EC 2.7.7.87): Rv1301 (NP_215817.1, 217 aa)
  L-threonine + hydrogencarbonate + ATP = L-threonylcarbamoyladenylate + diphosphate + H2O
- TsaD, tRNA A37 threonylcarbamoyltransferase TsaD (COG0533; EC 2.3.1.234): Rv3419c (NP_217936.1, 344 aa)
  L-threonylcarbamoyladenylate + adenosine(37) in tRNA = N(6)-L-threonylcarbamoyladenosine(37) in tRNA + AMP + H(+)
- TsaE, tRNA A37 threonylcarbamoyladenosine biosynthesis protein TsaE (COG0802): Rv3422c (NP_217939.1, 168 aa)
- TrmB, tRNA G46 N7-methylase TrmB (COG0220; EC 2.1.1.33): Rv0208c (NP_214722.1, 263 aa)
  guanosine(46) in tRNA + S-adenosyl-L-methionine = N(7)-methylguanosine(46) in tRNA + S-adenosyl-L-homocysteine
- TrmD, tRNA G37 N-methylase TrmD (COG0336; EC 2.1.1.228): Rv2906c (NP_217422.1, 230 aa)
  guanosine(37) in tRNA + S-adenosyl-L-methionine = N(1)-methylguanosine(37) in tRNA + S-adenosyl-L-homocysteine + H(+)
- MnmA, tRNA U34 2-thiouridine synthase MnmA/TrmU, contains the PP-loop ATPase domain (COG0482; EC 2.8.1.13): Rv3024c (NP_217540.1, 367 aa)
  S-sulfanyl-L-cysteinyl-[protein] + uridine(34) in tRNA + AH2 + ATP = 2-thiouridine(34) in tRNA + L-cysteinyl-[protein] + A + AMP + diphosphate + H(+)
- PcnB, tRNA nucleotidyltransferase/poly(A) polymerase (COG0617; EC 2.7.7.72): Rv3907c (YP_178026.1, 480 aa)
  a tRNA precursor + 2 CTP + ATP = a tRNA with a 3' CCA end + 3 diphosphate
- Gcd14, tRNA A58 N-methylase Trm61 (COG2519; EC 2.1.1.220): Rv2118c (NP_216634.1, 280 aa)
  adenosine(58) in tRNA + S-adenosyl-L-methionine = N(1)-methyladenosine(58) in tRNA + S-adenosyl-L-homocysteine + H(+)
- SpoU, tRNA G18 (ribose-2'-O)-methylase SpoU (COG0566; EC 2.1.1.34): Rv0380c (NP_214894.1, 183 aa), Rv0881 (NP_215396.1, 288 aa), Rv1644 (NP_216160.1, 260 aa), Rv3579c (NP_218096.1, 322 aa)
  guanosine(18) in tRNA + S-adenosyl-L-methionine = 2'-O-methylguanosine(18) in tRNA + S-adenosyl-L-homocysteine + H(+)
- TadA, tRNA(Arg) A34 adenosine deaminase TadA (COG0590; EC 3.5.4.33): Rv0828c (NP_215343.1, 140 aa), Rv3114 (NP_217630.1, 176 aa), Rv3752c (NP_218269.1, 152 aa)
  adenosine(34) in tRNA + H2O + H(+) = inosine(34) in tRNA + NH4(+)
- RluF, tRNA(Tyr)-35 pseudouridylate synthase RluF (COG1187): Rv1711 (NP_216227.1, 254 aa)
- TilS, tRNA(Ile)-lysidine synthase TilS/MesJ or tRNA-C32 2-thiocytidine synthase TtcA (COG0037; EC 6.3.4.19;EC 2.8.1.-): Rv3625c (NP_218142.1, 323 aa)
  cytidine(34) in tRNA(Ile2) + L-lysine + ATP = lysidine(34) in tRNA(Ile2) + AMP + diphosphate + H(+)
- Trm4, tRNA-C34 or C48 C5-methylase Trm4/Trm9 (COG0144; EC:2.1.1.229;EC 2.1.1.-): Rv1407 (NP_215923.1, 457 aa)
  5-(carboxymethyl)uridine(34) in tRNA + S-adenosyl-L-methionine = 5-(2-methoxy-2-oxoethyl)uridine(34) in tRNA + S-adenosyl-L-homocysteine
- TrmA, tRNA/tmRNA/rRNA uracil-C5-methylase, TrmA/RlmC/RlmD family (COG2265; EC 2.1.1.35;EC 2.1.1.189;EC 2.1.1.190): Rv2689c (NP_217205.1, 405 aa)
  uridine(54) in tRNA + S-adenosyl-L-methionine = 5-methyluridine(54) in tRNA + S-adenosyl-L-homocysteine + H(+); uridine(747) in 23S rRNA + S-adenosyl-L-methionine = 5-methyluridine(747) in 23S rRNA + S-adenosyl-L-homocysteine + H(+); uridine(1939) in 23S rRNA + S-adenosyl-L-methionine = 5-methyluridine(1939) in 23S rRNA + S-adenosyl-L-homocysteine + H(+)
- CmoB, tRNA-U34 carboxymethyltransferase CmoB (COG0500; EC 2.5.1.-): Rv0326 (NP_214840.1, 151 aa)
- CmoM, tRNA-U34 5-carboxymethoxyuridine methylase CmoM (COG2227; EC:2.1.1.-): Rv1147 (NP_215663.1, 216 aa), Rv1377c (NP_215893.1, 212 aa), Rv1509 (NP_216025.1, 293 aa), Rv1515c (NP_216031.1, 298 aa), Rv2067c (NP_216583.1, 407 aa), Rv2954c (NP_217470.1, 241 aa), Rv3030 (NP_217546.1, 274 aa), Rv3699 (NP_218216.1, 233 aa)
- TapT, tRNA-U47 aminocarboxypropyltransferase TapT (COG1187; EC:2.5.1.25): Rv1711 (NP_216227.1, 254 aa)
  a uridine in tRNA + S-adenosyl-L-methionine = a 3-[(3S)-3-amino-3-carboxypropyl]uridine in tRNA + S-methyl-5'-thioadenosine + H(+)
- TrmL, tRNA(Leu) C34 or U34 (ribose-2'-O)-methylase TrmL, contains SPOUT domain (COG0219; EC 2.1.1.207): Rv3366 (NP_217883.1, 154 aa)
  (1) cytidine(34) in tRNA + S-adenosyl-L-methionine = 2'-O-methylcytidine(34) in tRNA + S-adenosyl-L-homocysteine + H(+). (2) 5-carboxymethylaminomethyluridine(34) in tRNA(Leu) + S-adenosyl-L-methionine = 5-carboxymethylaminomethyl-2'-O-methyluridine(34) in tRNA(Leu) + S-adenosyl-L-homocysteine + H(+)
- TrmR, tRNA 5-hydroxyU34 O-methylase TrmR/YrrM (COG4122; EC 2.1.1.-): Rv0187 (NP_214701.1, 220 aa), Rv1220c (NP_215736.1, 215 aa), Rv1703c (NP_216219.4, 249 aa)
- TruA, tRNA-U38,U39,U40 pseudouridine synthase TruA (COG0101; EC 5.4.99.12): Rv3455c (NP_217972.3, 256 aa)
  uridine(38/39/40) in tRNA = pseudouridine(38/39/40) in tRNA
- TruB, tRNA-U55 pseudouridine synthase TruB (COG0130; EC 5.4.99.25): Rv2793c (NP_217309.1, 298 aa)
  uridine(55) in tRNA = pseudouridine(55) in tRNA
Not found in this genome: TcdA (COG1179), Bud32 (COG3642), Pcc1 (COG2892), Trm11 (COG1041), MnmC (COG4121), MnmE (COG0486), MnmG (COG0445), QueA (COG0809), QueC (COG0603), QueD (COG0720), QueE (COG0602), QueFC (COG0780), QueG (COG1600), CCA1 (COG1746), Cgi121 (COG1617), Pus10 (COG1258), SEN2 (COG1676), SelU (COG2603), Tan1 (COG1818), Tgt (COG0343), Thg1 (COG4021), TiaS (COG1571), TmcA (COG1444), TmcAL (COG1323), Trl1 (COG5324), Trm5 (COG2520), Trm7 (COG0293), TrmFO (COG1206), TrmJ (COG0565), Dcm (COG0270), TrmK (COG2384), TrmN6 (COG4123), TrmO (COG1720), TrmY (COG1901), Trm1 (COG1867), Trm10 (COG2419), Trm14 (COG0116), TruD (COG0585), Tyw1 (COG0731), Tyw3 (COG1590),  (COG2117)

Pathway or system: tRNA modification.
